Organism: Marchantia polymorpha. Proteins placed by automatic annotation (unreviewed entries).

Member: 2-(3-amino-3-carboxypropyl)histidine synthase (EC 2.5.1.108). Genes: MARPO_0002s0072 (A0A2R6XTY6)
  L-histidyl-[translation elongation factor 2] + S-adenosyl-L-methionine = 2-[(3S)-amino-3-carboxypropyl]-L-histidyl-[translation elongation factor 2] + S-methyl-5'-thioadenosine + H(+) [RHEA:36783]
Member: diphthine methyl ester synthase (EC 2.1.1.314). Genes: MARPO_0107s0028 (A0A2R6WD27)
  2-[(3S)-amino-3-carboxypropyl]-L-histidyl-[translation elongation factor 2] + 4 S-adenosyl-L-methionine = diphthine methyl ester-[translation elongation factor 2] + 4 S-adenosyl-L-homocysteine + 3 H(+) [RHEA:42652]
Other members. Genes: MARPO_0065s0036 (A0A2R6WR03)

Pathway: peptidyl-diphthamide biosynthesis (protein modification) in Marchantia polymorpha.
